Organism: Phyllostachys edulis
Source: MapMan bin assignment (PLAZA 5.0)

Protein (28):
PH02Gene00363 PH02Gene01445 PH02Gene04114 PH02Gene06593 PH02Gene07692 PH02Gene07926 PH02Gene08255 PH02Gene09610 PH02Gene10873 PH02Gene12423 PH02Gene13472 PH02Gene20594 PH02Gene22127 PH02Gene23402 PH02Gene24168 PH02Gene24848 PH02Gene30238 PH02Gene32008 PH02Gene32465 PH02Gene34606 PH02Gene39909 PH02Gene39991 PH02Gene42877 PH02Gene44880 PH02Gene45453
PH02Gene46861 PH02Gene47172 PH02Gene50339

Tubulae formation factor (8):
PH02Gene01134 PH02Gene06437 PH02Gene09234 PH02Gene24673 PH02Gene28273 PH02Gene34274 PH02Gene36852 PH02Gene51522

Regulatory E3 ubiquitin protein ligase (9):
PH02Gene21612, PH02Gene23116, PH02Gene42609, PH02Gene48418, PH02Gene00344, PH02Gene22621, PH02Gene36730, PH02Gene47957, PH02Gene24050

Body formation factor (10):
PH02Gene01784 PH02Gene12855 PH02Gene14773 PH02Gene17327 PH02Gene19410 PH02Gene22013 PH02Gene27505 PH02Gene27631 PH02Gene28346 PH02Gene42510

MapMan bin: Cell cycle organisation > cytokinesis > endoplasmic reticulum (ER) reorganisation
Identifier: 13.4.5
Parent bin: Cell cycle organisation > cytokinesis
Child terms with annotated genes: Cell cycle organisation > cytokinesis > endoplasmic reticulum (ER) reorganisation > ER-associated protein (Reticulon) (28); Cell cycle organisation > cytokinesis > endoplasmic reticulum (ER) reorganisation > ER tubulae formation factor (RHD3/RL) (8); Cell cycle organisation > cytokinesis > endoplasmic reticulum (ER) reorganisation > regulatory E3 ubiquitin protein ligase (LUNAPARK) (9); Cell cycle organisation > cytokinesis > endoplasmic reticulum (ER) reorganisation > ER body formation factor (NAIP) (10)
